Organism: uncultured Candidatus Poseidoniales archaeon, genome GCA_000246735.1 (Thermoplasmatota); 9 of 15 orthologous groups of one pathway present.

- FabH, 3-oxoacyl-[acyl-carrier-protein] synthase III (COG0332; EC 2.3.1.41;EC 2.3.1.180): MG2_0944 (EHR76531.1, 315 aa), MG2_0945 (EHR76533.1, 234 aa)
  a fatty acyl-[ACP] + malonyl-[ACP] + H(+) = a 3-oxoacyl-[ACP] + holo-[ACP] + CO2; malonyl-[ACP] + acetyl-CoA + H(+) = 3-oxobutanoyl-[ACP] + CO2 + CoA
- FabG, 3-oxoacyl-[acyl-carrier-protein] reductase (COG1028; EC 1.1.1.100): MG2_0114 (EHR75702.1, 243 aa), MG2_0210 (EHR75798.1, 239 aa), MG2_0842 (EHR76430.1, 169 aa), MG2_0843 (EHR76431.1, 79 aa), MG2_1046 (EHR76634.1, 248 aa), MG2_1373 (EHR76961.1, 273 aa), MG2_1697 (EHR77285.1, 251 aa)
  a (3R)-hydroxyacyl-[ACP] + NADP(+) = a 3-oxoacyl-[ACP] + NADPH + H(+)
- FabI, Enoyl-[acyl-carrier-protein] reductase (COG0623; EC 1.3.1.9): MG2_1640 (EHR77228.1, 264 aa)
  a 2,3-saturated acyl-[ACP] + NAD(+) = a (2E)-enoyl-[ACP] + NADH + H(+)
- FabB, 3-oxoacyl-[acyl-carrier-protein] synthase (COG0304; EC 2.3.1.41): MG2_1639 (EHR77227.1, 2941 aa)
  a fatty acyl-[ACP] + malonyl-[ACP] + H(+) = a 3-oxoacyl-[ACP] + holo-[ACP] + CO2
- PaaJ, Acetyl-CoA acetyltransferase (COG0183; EC 2.3.1.9): MG2_0518 (EHR76106.1, 397 aa), MG2_0786 (EHR76374.1, 406 aa), MG2_1061 (EHR76649.1, 398 aa)
  2 acetyl-CoA = acetoacetyl-CoA + CoA
- FadB, 3-hydroxyacyl-CoA dehydrogenase (COG1250; EC 1.1.1.35): MG2_0458 (EHR76046.1, 696 aa), MG2_1044 (EHR76632.1, 307 aa), MG2_1565 (EHR77153.1, 278 aa)
  a (3S)-3-hydroxyacyl-CoA + NAD(+) = a 3-oxoacyl-CoA + NADH + H(+)
- CaiD, Enoyl-CoA hydratase/carnithine racemase (COG1024; EC 4.2.1.17;EC 4.2.1.149): MG2_0458 (EHR76046.1, 696 aa), MG2_1549 (EHR77137.1, 290 aa), MG2_1562 (EHR77150.1, 254 aa), MG2_1576 (EHR77164.1, 288 aa), MG2_1685 (EHR77273.1, 298 aa)
  (1) a 4-saturated-(3S)-3-hydroxyacyl-CoA = a (3E)-enoyl-CoA + H2O. (2) a (3S)-3-hydroxyacyl-CoA = a (2E)-enoyl-CoA + H2O; (R)-carnitinyl-CoA = crotonobetainyl-CoA + H2O
- CaiA, Acyl-CoA dehydrogenase (COG1960; EC 1.3.99.-): MG2_0560 (EHR76148.1, 382 aa), MG2_0630 (EHR76218.1, 389 aa), MG2_0702 (EHR76290.1, 391 aa), MG2_1038 (EHR76626.1, 400 aa)
- AcpP, Acyl carrier protein (COG0236): MG2_1639 (EHR77227.1, 2941 aa)
Not found in this genome: AccA (COG0825), AccB (COG0511), AccC (COG0439), AccD (COG0777), FabD (COG0331), FabA (COG0764)

Pathway or system: Fatty acids biosynthesis.
